Tyrosine metabolism - Halogeometricum borinquense
KEGG pathway hbo00350
Organism: Halogeometricum borinquense (Prokaryotes > Archaea > Methanobacteriota > Halogeometricum)
The steps and any description are KEGG's general ones. This genome's genes are matched to them by orthology.
Class: Metabolism > Amino acid metabolism

## Reactions
  L-Tyrosine <=> 3-(4-Hydroxyphenyl)pyruvate. L-Tyrosine + 2-Oxoglutarate <=> 3-(4-Hydroxyphenyl)pyruvate + L-Glutamate (R00734, EC 2.6.1.1, 2.6.1.9). Catalysed by aspartate aminotransferase: Hbor_16150, Hbor_21520, Hbor_35280; histidinol-phosphate aminotransferase: Hbor_19300.
  L-Tyrosine => Tyramine. L-Tyrosine <=> Tyramine + CO2 (R00736, EC 4.1.1.25). Catalysed by tyrosine decarboxylase / aspartate 1-decarboxylase: Hbor_24050.
  Succinate semialdehyde => Succinate. Succinate semialdehyde + NAD+ + H2O <=> Succinate + NADH + H+ (R00713, EC 1.2.1.16). Catalysed by succinate-semialdehyde dehydrogenase / glutarate-semialdehyde dehydrogenase: Hbor_09570, Hbor_35300.
  Succinate semialdehyde => Succinate. Succinate semialdehyde + NADP+ + H2O <=> Succinate + NADPH + H+ (R00714, EC 1.2.1.16, 1.2.1.79). Catalysed by succinate-semialdehyde dehydrogenase / glutarate-semialdehyde dehydrogenase: Hbor_09570, Hbor_35300.
  3,4-Dihydroxyphenylethyleneglycol <=> 3,4-Dihydroxymandelaldehyde. 3,4-Dihydroxyphenylethyleneglycol + NAD+ <=> 3,4-Dihydroxymandelaldehyde + NADH + H+ (R04880, EC 1.1.1.1). Catalysed by alcohol dehydrogenase, propanol-preferring: Hbor_35490, Hbor_37240.
